# Protein modification > acetylation

Organism: Tripterygium wilfordii
Source: MapMan bin assignment (PLAZA 5.0)

Protein modification > acetylation > NatA N-terminal acetylase complex (5):
- TWI09G0624
- TWI12G0585
- TWI53G0951
- TWI53G1910
- TWI75G0487

Protein modification > acetylation > NatB N-terminal acetylase complex (3):
- TWI31G0826
- TWI59G0659
- TWI79G1304

Protein modification > acetylation > NatC N-terminal acetylase complex (3):
TWI32G0152 TWI63G0111 TWI81G1088

Protein modification > acetylation > N-terminal acetylase (NatD) (2):
- TWI81G1026
- TWI15G0826

Protein modification > acetylation > N-terminal acetylase (NatE) (2):
- TWI63G1039
- TWI34G0493

Protein modification > acetylation > N-terminal acetylase (NAA70) (1):
- TWI15G0405

Protein modification > acetylation > N-terminal acetylase (NAA60) (2):
- TWI12G0583
- TWI18G0151

Identifier: 18.2
Parent bin: Protein modification
Child terms with annotated genes: Protein modification > acetylation > NatA N-terminal acetylase complex (5); Protein modification > acetylation > NatB N-terminal acetylase complex (3); Protein modification > acetylation > NatC N-terminal acetylase complex (3); Protein modification > acetylation > N-terminal acetylase (NatD) (2); Protein modification > acetylation > N-terminal acetylase (NatE) (2); Protein modification > acetylation > N-terminal acetylase (NAA70) (1); Protein modification > acetylation > N-terminal acetylase (NAA60) (2)
